Pathway: RNA degradation - Fusobacterium pseudoperiodonticum
KEGG pathway fpd03018
Organism: Fusobacterium pseudoperiodonticum (Prokaryotes > Bacteria > Fusobacteriota > Fusobacterium)
Projected from a reference pathway through KEGG orthologs, so not all of it need apply to this organism.
Class: Genetic Information Processing > Folding, sorting and degradation

The correct processing, quality control and turnover of cellular RNA molecules are critical to many aspects in the expression of genetic information. In eukaryotes, two major pathways of mRNA decay exist and both pathways are initiated by poly(A) shortening of the mRNA. In the 5' to 3' pathway, this is followed by decapping which then permits the 5' to 3' exonucleolytic degradation of transcripts. In the 3' to 5' pathway, the exosome, a large multisubunit complex, plays a key role. The exosome exists in archaeal cells, too. In bacteria, endoribonuclease E, a key enzyme involved in RNA decay and processing, organizes a protein complex called degradosome. RNase E or R interacts with the phosphate-dependent exoribonuclease polynucleotide phosphorylase, DEAD-box helicases, and additional factors in the RNA-degrading complex.

Genes:
- CTM68_05090: phosphopyruvate hydratase [K01689; EC 4.2.1.11]
- pnp (CTM68_03620): polyribonucleotide nucleotidyltransferase [K00962; EC 2.7.7.8]
- rnr (CTM68_00020): ribonuclease R [K12573; EC 3.1.13.1]
- CTM68_05505: RNA helicase [K05592; EC 5.6.2.7]
- recQ (CTM68_01870): DNA helicase RecQ [K03654; EC 5.6.2.4]
- CTM68_02510: transcription termination factor Rho [K03628]
- rny (CTM68_06120): ribonuclease Y [K18682; EC 3.1.-.-]
- CTM68_00595: ribonuclease J [K12574; EC 3.1.-.-]
- CTM68_04765: hydrolase [K12574; EC 3.1.-.-]
- pfkA (CTM68_09100): 6-phosphofructokinase [K00850; EC 2.7.1.11]
- CTM68_07680: molecular chaperone DnaK [K04043]
- groL (CTM68_10790): chaperonin GroEL [K04077; EC 5.6.1.7]
